A KEGG organism pathway
Organism: Pseudoalteromonas agarivorans (Prokaryotes > Bacteria > other Gammaproteobacteria > Pseudoalteromonas)
Projected from a reference pathway through KEGG orthologs, so not all of it need apply to this organism.

Reactions:
3-Chloro-2-methyldienelactone => 3-Chloro-2-methylmaleylacetate. 3-Chloro-2-methyldienelactone + H2O <=> 3-Chloro-2-methylmaleylacetate (R09220, EC 3.1.1.45). Catalysed by carboxymethylenebutenolidase: PAGA_a1571, PAGA_a2782.
2-Chloro-5-methyl-cis-dienelactone => 2-Chloro-5-methylmaleylacetate. 2-Chloro-5-methyl-cis-dienelactone + H2O <=> 2-Chloro-5-methylmaleylacetate (R09222, EC 3.1.1.45). Catalysed by carboxymethylenebutenolidase: PAGA_a1571, PAGA_a2782.

Name of this pathway: Toluene degradation - Pseudoalteromonas agarivorans
KEGG pathway paga00623
Class: Metabolism > Xenobiotics biodegradation and metabolism
